Organism: Hathewaya histolytica NCTC503, genome GCF_901482605.1 (Clostridia); 14 of 20 orthologous groups of one pathway present.

- PurF, Glutamine phosphoribosylpyrophosphate amidotransferase (COG0034; EC 2.4.2.14): FGL08_RS09155 (WP_138210495.1, 475 aa)
- PurD, Phosphoribosylamine-glycine ligase (COG0151; EC 6.3.4.13): FGL08_RS09135 (WP_138210491.1, 415 aa)
- PurN, Folate-dependent phosphoribosylglycinamide formyltransferase (COG0299; EC 2.1.2.2): FGL08_RS09145 (WP_138210493.1, 202 aa)
- PurL1, Phosphoribosylformylglycinamidine (FGAM) synthase, synthetase domain (COG0046; EC 6.3.5.3): FGL08_RS09170 (WP_138210498.1, 1263 aa)
- PurL2, Phosphoribosylformylglycinamidine (FGAM) synthase, glutamine amidotransferase domain (COG0047; EC 6.3.5.3): FGL08_RS09170 (WP_138210498.1, 1263 aa)
- PurM, Phosphoribosylaminoimidazole (AIR) synthetase (COG0150; EC 6.3.3.1): FGL08_RS09150 (WP_171012086.1, 332 aa)
- PurE, Phosphoribosylcarboxyaminoimidazole (NCAIR) mutase (COG0041; EC 5.4.99.18): FGL08_RS09165 (WP_138210497.1, 159 aa)
- PurC, Phosphoribosylaminoimidazole-succinocarboxamide (SAICAR) synthase (COG0152; EC 6.3.2.6): FGL08_RS09160 (WP_138210496.1, 234 aa)
- PurB, Adenylosuccinate lyase (COG0015; EC 4.3.2.2): FGL08_RS06720 (WP_138210050.1, 476 aa)
- PurH, Phosphoribosylaminoimidazolecarboxamide formyltransferase (AICAR transformylase) (COG0138; EC 2.1.2.3): FGL08_RS09140 (WP_138210492.1, 501 aa)
- PurA, Adenylosuccinate synthase (COG0104; EC 6.3.4.4): FGL08_RS13035 (WP_138211177.1, 428 aa)
- GuaB, IMP dehydrogenase/GMP reductase (COG0516; EC 1.1.1.205): FGL08_RS10555 (WP_138210754.1, 484 aa)
- GuaA1, GMP synthase, glutamine amidotransferase domain (COG0518; EC 6.3.5.2): FGL08_RS10550 (WP_138210753.1, 511 aa)
- GuaA2, GMP synthase, PP-ATPase domain/subunit (COG0519; EC 6.3.5.2): FGL08_RS10550 (WP_138210753.1, 511 aa)
Not found in this genome: PurT (COG0027), PurU (COG0788), PurS (COG1828), PurK (COG0026), PurP (COG1759), PurO (COG3363)

Pathway or system: Purine biosynthesis.
